Organism: Chlamydomonas reinhardtii. Proteins placed by automatic annotation (unreviewed entries).

Sub-pathway: XMP from IMP
Step 1 of 1: IMP dehydrogenase (EC 1.1.1.205). Genes: CHLRE_14g614300v5 (A8JAP7)
  IMP + NAD(+) + H2O = XMP + NADH + H(+) [RHEA:11708]

Pathway: XMP biosynthesis via de novo pathway (purine metabolism) in Chlamydomonas reinhardtii.
